Organism: Aspergillus oryzae RIB40. Proteins placed by automatic annotation (unreviewed entries).

Other members. Genes: AO090103000326 (Q2TYA7), AO090103000141 (Q2TYR4), AO090011000140 (Q2U176), AO090701000887 (Q2U7D0), AO090026000103 (Q2UFR7)

Pathway: xylan degradation (glycan degradation) in Aspergillus oryzae RIB40.
